Glycogen biosynthesis in Paraburkholderia fungorum

Class: Glycan biosynthesis. Proteins placed by automatic annotation (unreviewed entries).

Member: glucose-1-phosphate adenylyltransferase (EC 2.7.7.27). Genes: glgC (SAMN05443245_1479, A0A1H1B3X0)
  alpha-D-glucose 1-phosphate + ATP + H(+) = ADP-alpha-D-glucose + diphosphate [RHEA:12120]
Member: starch synthase (EC 2.4.1.21). Genes: glgA (SAMN05443245_1478, A0A1H1B3C7), glgA (SAMN05443245_4492, A0A1H1I099)
  [(1->4)-alpha-D-glucosyl](n) + ADP-alpha-D-glucose = [(1->4)-alpha-D-glucosyl](n+1) + ADP + H(+) [RHEA:18189]
Other members. Genes: glgB (SAMN05443245_3341, A0A1H1GWY8)
